Organism: Agromyces seonyuensis. Proteins placed by automatic annotation (unreviewed entries).

Member: aconitate hydratase (EC 4.2.1.3). Genes: acnA (GB864_02015, A0A6I4P000)
  citrate = D-threo-isocitrate [RHEA:10336]
Member: methylisocitrate lyase (EC 4.1.3.30). Genes: prpB (GB864_08490, A0A6I4P596)
  (2S,3R)-3-hydroxybutane-1,2,3-tricarboxylate = pyruvate + succinate [RHEA:16809]
Member: 3-isopropylmalate dehydratase (EC 4.2.1.33). Genes: leuC (GB864_03800, A0A6I4P301)
  (2R,3S)-3-isopropylmalate = (2S)-2-isopropylmalate [RHEA:32287]

Pathway: propanoate degradation (organic acid metabolism) in Agromyces seonyuensis.
